L-isoleucine biosynthesis in Nonlabens tegetincola

Class: Amino-acid biosynthesis. Proteins placed by automatic annotation (unreviewed entries).

Sub-pathway: L-isoleucine from 2-oxobutanoate
Step 4 of 4: branched-chain-amino-acid transaminase (EC 2.6.1.42). Genes: JCM19294_588 (A0A090Q4G3)
  L-isoleucine + 2-oxoglutarate = (S)-3-methyl-2-oxopentanoate + L-glutamate [RHEA:24801]
  L-valine + 2-oxoglutarate = 3-methyl-2-oxobutanoate + L-glutamate [RHEA:24813]
  L-leucine + 2-oxoglutarate = 4-methyl-2-oxopentanoate + L-glutamate [RHEA:18321]
